MapMan bin: RNA biosynthesis > RNA polymerase II-dependent transcription > RNA polymerase-II phosphorylation/dephosphorylation > group-I phosphatase
Species: Selaginella moellendorffii
Database: MapMan bin assignment (PLAZA 5.0)
Identifier: 15.3.2.2
Parent bin: RNA biosynthesis > RNA polymerase II-dependent transcription > RNA polymerase-II phosphorylation/dephosphorylation

Genes assigned to this bin (1):
- SMO145G0098
